D-gluconate degradation in Leucosporidium creatinivorum

Class: Carbohydrate acid metabolism. Proteins placed by automatic annotation (unreviewed entries).

Member: gluconokinase (EC 2.7.1.12). Genes: BCR35DRAFT_290007 (A0A1Y2FMV5)
  D-gluconate + ATP = 6-phospho-D-gluconate + ADP + H(+) [RHEA:19433]
